Organism: Sus scrofa

Receptors in cell-cell communication lists:
- CD163 (Scavenger receptor cysteine-rich type 1 protein M130): listed by ConnectomeDB2025; inferred from the human pair; PMID 19473660
- TNFRSF12A: listed by ConnectomeDB2025; inferred from the human pair; PMID 11728344, 12529173

Ligand: TNFSF12